L-threonine biosynthesis in Streptacidiphilus jiangxiensis

Class: Amino-acid biosynthesis. Proteins placed by automatic annotation (unreviewed entries).

Sub-pathway: L-threonine from L-aspartate
Step 1 of 5: aspartate kinase (EC 2.7.2.4). Genes: SAMN05414137_10341 (A0A1H7IWR7)
  L-aspartate + ATP = 4-phospho-L-aspartate + ADP [RHEA:23776]
Step 2 of 5: aspartate-semialdehyde dehydrogenase (EC 1.2.1.11). Genes: SAMN05414137_10342 (A0A1H7IW72), SAMN05414137_103170 (A0A1H7J915)
  L-aspartate 4-semialdehyde + phosphate + NADP(+) = 4-phospho-L-aspartate + NADPH + H(+) [RHEA:24284]
Step 3 of 5: homoserine dehydrogenase (EC 1.1.1.3). Genes: SAMN05414137_101557 (A0A1H7G5D3)
  L-homoserine + NAD(+) = L-aspartate 4-semialdehyde + NADH + H(+) [RHEA:15757]
  L-homoserine + NADP(+) = L-aspartate 4-semialdehyde + NADPH + H(+) [RHEA:15761]
Step 4 of 5: homoserine kinase (EC 2.7.1.39). Genes: thrB (SAMN05414137_101559, A0A1H7G9V4)
  L-homoserine + ATP = O-phospho-L-homoserine + ADP + H(+) [RHEA:13985]
Step 5 of 5: threonine synthase (EC 4.2.3.1). Genes: SAMN05414137_101558 (A0A1H7GCP2)
  O-phospho-L-homoserine + H2O = L-threonine + phosphate [RHEA:10840]
